L-proline biosynthesis in Fodinibius salipaludis

Class: Amino-acid biosynthesis. Proteins placed by automatic annotation (unreviewed entries).

Other members. Genes: rocD (CK503_10355, A0A2A2G9R6)
